# Chlorocyclohexane and chlorobenzene degradation - Magnetospirillum sp. XM-1
KEGG pathway magx00361
Organism: Magnetospirillum sp. XM-1 (Prokaryotes > Bacteria > Alphaproteobacteria > Magnetospirillum)
Derived from the reference map by orthology, which does not show that the pathway is active here.
Class: Metabolism > Xenobiotics biodegradation and metabolism

## Reactions
* 2,5-Dichloro-carboxymethylenebut-2-en-4-olide => 2,5-Dichloro-4-oxohex-2-enedioate. 2,5-Dichloro-carboxymethylenebut-2-en-4-olide + H2O <=> 2,5-Dichloro-4-oxohex-2-enedioate (R06835, EC 3.1.1.45). Catalysed by carboxymethylenebutenolidase: XM1_0524.
* Chloroacetic acid => Glycolate. Chloroacetic acid + H2O <=> Glycolate + Hydrochloric acid (R05287, EC 3.8.1.2). Catalysed by 2-haloacid dehalogenase: hdl_IVa (XM1_3303).
* cis-2-Chloro-4-carboxymethylenebut-2-en-1,4-olide => 2-Chloromaleylacetate. cis-2-Chloro-4-carboxymethylenebut-2-en-1,4-olide + H2O <=> 2-Chloromaleylacetate (R05511, EC 3.1.1.45). Catalysed by carboxymethylenebutenolidase: XM1_0524.
* trans-4-Carboxymethylenebut-2-en-4-olide => 2-Maleylacetate. trans-4-Carboxymethylenebut-2-en-4-olide + H2O <=> 2-Maleylacetate (R06838, EC 3.1.1.45). Catalysed by carboxymethylenebutenolidase: XM1_0524.
* cis-4-Carboxymethylenebut-2-en-4-olide => 2-Maleylacetate. cis-4-Carboxymethylenebut-2-en-4-olide + H2O <=> 2-Maleylacetate (R03893, EC 3.1.1.45). Catalysed by carboxymethylenebutenolidase: XM1_0524.
* Protoanemonin => cis-Acetylacrylate. Protoanemonin + H2O <=> cis-Acetylacrylate (R05510, EC 3.1.1.45). Catalysed by carboxymethylenebutenolidase: XM1_0524.
* 2,3,5-Trichlorodienelactone => 2,3,5-Trichloromaleylacetate. 2,3,5-Trichlorodienelactone + H2O <=> 2,3,5-Trichloromaleylacetate (R09136, EC 3.1.1.45). Catalysed by carboxymethylenebutenolidase: XM1_0524.
